Organism: Heligmosomoides polygyrus. Proteins placed by automatic annotation (unreviewed entries).

Member: aminocarboxymuconate-semialdehyde decarboxylase (EC 4.1.1.45). Genes: A0A183FSJ3
  (2Z,4Z)-2-amino-3-carboxymuconate 6-semialdehyde + H(+) = 2-aminomuconate 6-semialdehyde + CO2 [RHEA:16557]
Other members. Genes: A0A183GE70

Pathway: quinolate metabolism (secondary metabolite metabolism) in Heligmosomoides polygyrus.
